RNA processing > mRNA sequestration > mRNA endoribonuclease (G3BP)
Oryza sativa ssp. indica, MapMan bin assignment (PLAZA 5.0)

Identifier: 16.8.1
Parent bin: RNA processing > mRNA sequestration

Genes assigned to this bin (6):
- OsR498G0202904200.01
- OsR498G0203864000.01
- OsR498G0306223900.01
- OsR498G0408358600.01
- OsR498G0408877100.01
- OsR498G0714716800.01
